Glyoxylate cycle in Billgrantia tianxiuensis

Class: Carbohydrate metabolism. Proteins placed by automatic annotation (unreviewed entries).

Sub-pathway: (S)-malate from isocitrate
Step 2 of 2: malate synthase (EC 2.3.3.9). Genes: glcB (EKK97_22560, A0A6I6SWH1)
  glyoxylate + acetyl-CoA + H2O = (S)-malate + CoA + H(+) [RHEA:18181]
